EMBL GEMs Acidipropionibacterium thoenii DSM 20276: Glycine and Serine Metabolism
Organism: Acidipropionibacterium thoenii DSM 20276
10 reactions and 14 genes.
The model file names no subsystems; reactions are grouped by the subsystem or pathway that their identifiers have in BiGG, VMH, KEGG or MetaCyc, so a group may be only a fragment of its pathway.

reaction | equation | compartment | EC | gene rule | PMID
D-serine dehydrogenase | NADP+ + D-Serine ⇌ 2-Aminomalonate semialdehyde + H+ + NADPH | cytosol | - | WP_027586559.1 | -
L-serine dehydrogenase | NADP+ + L-Serine ⇌ 2-Aminomalonate semialdehyde + H+ + NADPH | cytosol | 1.1.1.276 | WP_027586559.1 or WP_051232853.1 | -
Glycerate kinase | ATP + (R)-Glycerate → D-Glycerate 2-phosphate + ADP + H+ | cytosol | 2.7.1.31 | WP_051232057.1 | -
Phosphoglycerate dehydrogenase | 3-Phospho-D-glycerate + NAD+ → 3-Phosphohydroxypyruvate + H+ + NADH | cytosol | 1.1.1.95 | WP_027586581.1 or WP_027587093.1 or WP_036924166.1 | -
Phosphoserine transaminase | 3-Phosphohydroxypyruvate + L-Glutamate → 2-Oxoglutarate + O-Phospho-L-serine | cytosol | 2.6.1.52 | WP_027586623.1 | -
Phosphoserine phosphatase (L-serine) | H2O + O-Phospho-L-serine → Phosphate + L-Serine | cytosol | 3.1.3.3 | WP_027586314.1 or WP_084648220.1 | -
Glycine hydroxymethyltransferase, reversible | L-Serine + 5,6,7,8-Tetrahydrofolate ⇌ Glycine + H2O + 5,10-Methylenetetrahydrofolate | cytosol | 2.1.2.1 | WP_027586591.1 | -
L-serine deaminase | L-Serine → Ammonium + Pyruvate | cytosol | 4.3.1.19 | WP_027586601.1 or WP_027587717.1 | -
D-serine deaminase | D-Serine → Ammonium + Pyruvate | cytosol | 4.3.1.18 | WP_051232588.1 | -
L-threonine dehydrogenase | NAD+ + L-Threonine → L-2-Amino-3-oxobutanoate + H+ + NADH | cytosol | 1.1.1.103 | WP_027588105.1 | -

Genes: WP_027586559.1, WP_027586591.1, WP_051232057.1, WP_051232853.1, WP_027586581.1, WP_027587093.1, WP_036924166.1, WP_027586623.1, WP_027586314.1, WP_084648220.1, WP_051232588.1, WP_027586601.1, WP_027587717.1, WP_027588105.1